Naphthalene degradation - Rubrivivax benzoatilyticus
KEGG pathway rbn00626
Organism: Rubrivivax benzoatilyticus (Prokaryotes > Bacteria > Betaproteobacteria > Rubrivivax)
Projected from a reference pathway through KEGG orthologs, so not all of it need apply to this organism.
Class: Metabolism > Xenobiotics biodegradation and metabolism

## Reactions
1-Hydroxymethylnaphthalene => 1-Naphthaldehyde. 1-Hydroxymethylnaphthalene + NAD+ <=> 1-Naphthaldehyde + NADH + H+ (R06917, EC 1.1.1.1). Catalysed by S-(hydroxymethyl)glutathione dehydrogenase / alcohol dehydrogenase: RBXJA2T_07220.
(2-Naphthyl)methanol => 2-Naphthaldehyde. (2-Naphthyl)methanol + NAD+ <=> 2-Naphthaldehyde + NADH + H+ (R06927, EC 1.1.1.1). Catalysed by S-(hydroxymethyl)glutathione dehydrogenase / alcohol dehydrogenase: RBXJA2T_07220.
